Molybdopterin biosynthesis in Couchioplanes caeruleus subsp. caeruleus

Class: Cofactor biosynthesis. Proteins placed by automatic annotation (unreviewed entries).

Member: molybdopterin molybdotransferase (EC 2.10.1.1). Genes: BG844_02920 (A0A1K0GEN0), BG844_25280 (A0A1K0GQS9)
  adenylyl-molybdopterin + molybdate = Mo-molybdopterin + AMP + H(+) [RHEA:35047]
Member: GTP 3',8-cyclase (EC 4.1.99.22). Genes: moaA (BG844_13160, A0A1K0GWR4)
  GTP + AH2 + S-adenosyl-L-methionine = (8S)-3',8-cyclo-7,8-dihydroguanosine 5'-triphosphate + 5'-deoxyadenosine + L-methionine + A + H(+) [RHEA:49576]
Member: cyclic pyranopterin monophosphate synthase (EC 4.6.1.17). Genes: moaC (BG844_25270, A0A1K0FFJ6)
  (8S)-3',8-cyclo-7,8-dihydroguanosine 5'-triphosphate = cyclic pyranopterin phosphate + diphosphate [RHEA:49580]
